Ligand: TFF3
Organism: Ovis aries

Receptors in cell-cell communication lists:
ACKR3: listed by ConnectomeDB2025; inferred from the human pair; PMID 26780310
CXCR4 (C-X-C chemokine receptor type 4 (Fragment)): listed by ConnectomeDB2025; inferred from the human pair; PMID 26780310
LINGO2: listed by ConnectomeDB2025; inferred from the human pair; PMID 31562318